Lipoprotein biosynthesis (diacylglyceryl transfer) in Companilactobacillus zhachilii

Class: Protein modification. Proteins placed by automatic annotation (unreviewed entries).

Member: phosphatidylglycerol--prolipoprotein diacylglyceryl transferase (EC 2.5.1.145). Genes: lgt (D1B17_08930, A0A386PUD2)
  L-cysteinyl-[prolipoprotein] + a 1,2-diacyl-sn-glycero-3-phospho-(1'-sn-glycerol) = an S-1,2-diacyl-sn-glyceryl-L-cysteinyl-[prolipoprotein] + sn-glycerol 1-phosphate + H(+) [RHEA:56712]
